One subsystem of EMBL GEMs Marinagarivorans algicola Z1, a genome-scale metabolic model of Marinagarivorans algicola Z1: 4 reactions and 3 genes.
The model file names no subsystems; reactions are grouped by the subsystem or pathway that their identifiers have in BiGG, VMH, KEGG or MetaCyc, so a group may be only a fragment of its pathway.

1. Glycine C acetyltransferase  irreversible, EC 2.3.1.37
   L-2-Amino-3-oxobutanoate + CoA => Acetyl-CoA + Glycine  (cytosol)
   Genes: WP_053982285.1

2. HSDx, EC 1.1.1.3
   L-Homoserine + NAD+ <=> L-Aspartate 4-semialdehyde + H+ + NADH  (cytosol)
   Genes: WP_053980847.1

3. L-allo-Threonine Aldolase, EC 4.1.2.5
   L-Allo-threonine => Acetaldehyde + Glycine  (cytosol)
   Genes: WP_053980808.1

4. Threonine aldolase, EC 4.1.2.5
   L-Threonine => Acetaldehyde + Glycine  (cytosol)
   Genes: WP_053980808.1

Genes: WP_053982285.1, WP_053980847.1, WP_053980808.1

Subsystem: Glycine, serine, alanine, and threonine metabolism